Siroheme biosynthesis in Nocardioides cavernaquae

Class: Porphyrin-containing compound metabolism. Proteins placed by automatic annotation (unreviewed entries).

Sub-pathway: sirohydrochlorin from precorrin-2
Step 1 of 1: precorrin-2 dehydrogenase (EC 1.3.1.76). Genes: cobA (D4739_13730, A0A3A5H945)
  precorrin-2 + NAD(+) = sirohydrochlorin + NADH + 2 H(+) [RHEA:15613]
